Organism: Vicia faba var. faba

Inferred computationally, by protein orthology, from the curated rice pathway; names of forms and residue numbers follow that pathway's proteins.

Steps in order:

Step 1: ent-copalyl diphosphate synthase
Equation: geranylgeranyl diphosphate => ent-copalyl diphosphate
Compartment: plastid stroma
Enzyme or catalyst: Homologues of ent-kaurene synthase [chloroplast], ent-copalyl diphosphate synthase activity (EC 5.5.1.13)
Where:
  geranylgeranyl diphosphate = 2-trans,6-trans,10-trans-geranylgeranyl diphosphate
  ent-copalyl diphosphate = 5beta,9alpha,10alpha-labda-8(20),13-dien-15-yl diphosphate
  Homologues of ent-kaurene synthase = any of Vfaba.Hedin2.R1.5g118800, Vfaba.Hedin2.R1.5g118640, Vfaba.Hedin2.R1.6g148840
Followed by: step 2

Step 2: Ent-kaurene synthase
Equation: ent-copalyl diphosphate [plastid stroma] => PPi [chloroplast] + ent-kaur-16-ene [plastid stroma]
Enzyme or catalyst: Homologues of ent-kaurene synthase [chloroplast], ent-kaurene synthase activity (EC 4.2.3.19)
Where:
  ent-kaur-16-ene = ent-kaurene

Members (6): Vfaba.Hedin2.R1.1g301280, Vfaba.Hedin2.R1.1g302000, Vfaba.Hedin2.R1.1g302080, Vfaba.Hedin2.R1.5g118640, Vfaba.Hedin2.R1.5g118800, Vfaba.Hedin2.R1.6g148840

These steps make up the pathway: Ent-kaurene biosynthesis
Plant Reactome R-VFA-1119348; GO: ent-kaurene biosynthetic process (GO:0033332)

Parent pathway: Secondary metabolism